Protein sumoylation in Gymnopus androsaceus JB14

Class: Protein modification. Proteins placed by automatic annotation (unreviewed entries).

Other members. Genes: BT96DRAFT_964324 (A0A6A4HXC5), BT96DRAFT_874280 (A0A6A4IAU3), BT96DRAFT_954104 (A0A6A4IHT7)
